Organism: Quercus lobata
Source: MapMan bin assignment (PLAZA 5.0)

Genes assigned to this bin (2):
- QL12p006954
- EMB2369 (tRNA synthetase class I (I, L, M and V) family protein)

MapMan bin: Protein biosynthesis > aminoacyl-tRNA synthetase activities > leucine-tRNA ligase
Identifier: 17.2.12
Parent bin: Protein biosynthesis > aminoacyl-tRNA synthetase activities
